USP17L13: predicted functional interactions
Reactome functional interaction network. Organism: Homo sapiens.

- USP17L13 has a predicted functional interaction (classifier score) with USP11 (0.92), USP14 (0.90), USP32 (0.90), USP4 (0.90), USP51 (0.90), USP6 (0.90).